Organism: Rhynochetos jubatus. Proteins placed by automatic annotation (unreviewed entries).

Sub-pathway: phosphatidylcholine from phosphocholine
Step 1 of 2: choline-phosphate cytidylyltransferase (EC 2.7.7.15). Genes: Pcyt1a (RHYJUB_R06028, A0A7K6RXB5), Pcyt1b (RHYJUB_R08367, A0A7K6S1M6)
  phosphocholine + CTP + H(+) = CDP-choline + diphosphate [RHEA:18997]

Not placed at a step:
Other members. Genes: Pemt (RHYJUB_R06794, A0A7K6SFZ2)

Pathway: phosphatidylcholine biosynthesis (phospholipid metabolism) in Rhynochetos jubatus.
